AGORA2 Micrococcus luteus trpE16: Respiration
Organism: Micrococcus luteus trpE16
10 reactions and 17 genes.
Reactions are grouped by the subsystem they have in other AGORA2 strains.

1. ATP synthase (four protons for one ATP) (ATPS4), EC 3.6.3.14
   ADP [cytoplasm] + 4 H+ [extracellular] + phosphate [cytoplasm] -> ATP [cytoplasm] + H2O [cytoplasm] + 3 H+ [cytoplasm]
   Genes: unknown genes and Micrococcus_luteus_trpE16__.RAST.CDS.810 and Micrococcus_luteus_trpE16__.RAST.CDS.808 and unknown genes and Micrococcus_luteus_trpE16__.RAST.CDS.806 and Micrococcus_luteus_trpE16__.RAST.CDS.809 and Micrococcus_luteus_trpE16__.RAST.CDS.807

2. cytochrome-c oxidase (2 protons) (CYO1b), EC 1.9.3.1
   2 Ferrocytochrome C + 2 H+ + 0.5 O2 -> 2 Ferricytochrome c + H2O  (cytoplasm)
   Genes: Micrococcus_luteus_trpE16__.RAST.CDS.1202 or Micrococcus_luteus_trpE16__.RAST.CDS.1201 or Micrococcus_luteus_trpE16__.RAST.CDS.1192

3. cytochrome-c oxidase (H+/e- = 2) (CYOO3), EC 1.9.3.1
   2 Ferrocytochrome C [cytoplasm] + 6 H+ [cytoplasm] + 0.5 O2 [cytoplasm] -> 2 Ferricytochrome c [cytoplasm] + H2O [cytoplasm] + 4 H+ [extracellular]
   Genes: Micrococcus_luteus_trpE16__.RAST.CDS.1201 and Micrococcus_luteus_trpE16__.RAST.CDS.1202 and unknown gene and Micrococcus_luteus_trpE16__.RAST.CDS.1192

4. cytochrome oxidase bd (ubiquinol-8: 2 protons) (CYTBD), EC 1.10.3.14
   2 H+ [cytoplasm] + 0.5 O2 [cytoplasm] + Ubiquinol-8 [cytoplasm] -> H2O [cytoplasm] + 2 H+ [extracellular] + Ubiquinone-8 [cytoplasm]
   Genes: (Micrococcus_luteus_trpE16__.RAST.CDS.1305 and Micrococcus_luteus_trpE16__.RAST.CDS.1304) or (Micrococcus_luteus_trpE16__.RAST.CDS.478 and unknown genes and Micrococcus_luteus_trpE16__.RAST.CDS.1195 and unknown gene and Micrococcus_luteus_trpE16__.RAST.CDS.1194 and unknown genes and Micrococcus_luteus_trpE16__.RAST.CDS.1303 and Micrococcus_luteus_trpE16__.RAST.CDS.1303 and unknown genes

5. ferredoxin oxidoreductase (FRDOr), EC 1.18.1.2
   Reduced ferredoxin + NADP+ <-> Oxidized ferredoxin + H+ + NADPH  (cytoplasm)
   Genes: Micrococcus_luteus_trpE16__.RAST.CDS.988 or Micrococcus_luteus_trpE16__.RAST.CDS.1757

6. hydrogenase (ubiquinone-8: 2 protons) (HYD1), EC 1.12.99.6
   Hydrogen [cytoplasm] + 2 H+ [cytoplasm] + Ubiquinone-8 [cytoplasm] -> 2 H+ [extracellular] + Ubiquinol-8 [cytoplasm]
   Genes: unknown genes and Micrococcus_luteus_trpE16__.RAST.CDS.1305 and unknown genes

7. NADH dehydrogenase (ubiquinone-8 ) (NADH5), EC 1.6.5.3
   H+ + NADH + Ubiquinone-8 -> NAD+ + Ubiquinol-8  (cytoplasm)
   Genes: Micrococcus_luteus_trpE16__.RAST.CDS.494

8. NADH dehydrogenase (demethylmenaquinone-8 & 0 protons) (NADH9), EC 1.6.5.3
   2-Demethylmenaquinone 8 + H+ + NADH -> 2-Demethylmenaquinol 8 + NAD+  (cytoplasm)
   Genes: Micrococcus_luteus_trpE16__.RAST.CDS.494

9. cytochrome oxidase bd (menaquinol-8: 2 protons) (CYTBD2), EC 1.10.3.12
   2 H+ [cytoplasm] + Menaquinol 8 [cytoplasm] + 0.5 O2 [cytoplasm] -> H2O [cytoplasm] + 2 H+ [extracellular] + Menaquinone 8 [cytoplasm]
   Genes: Micrococcus_luteus_trpE16__.RAST.CDS.1195 or Micrococcus_luteus_trpE16__.RAST.CDS.1305 or Micrococcus_luteus_trpE16__.RAST.CDS.1194 or Micrococcus_luteus_trpE16__.RAST.CDS.1304 or Micrococcus_luteus_trpE16__.RAST.CDS.478

10. NADH dehydrogenase (menaquinone-8 & 0 protons) (NADH10), EC 1.6.5.3
   H+ + Menaquinone 8 + NADH -> Menaquinol 8 + NAD+  (cytoplasm)
   Genes: Micrococcus_luteus_trpE16__.RAST.CDS.494

Genes: Micrococcus_luteus_trpE16__.RAST.CDS.810, Micrococcus_luteus_trpE16__.RAST.CDS.808, Micrococcus_luteus_trpE16__.RAST.CDS.806, Micrococcus_luteus_trpE16__.RAST.CDS.809, Micrococcus_luteus_trpE16__.RAST.CDS.807, Micrococcus_luteus_trpE16__.RAST.CDS.1202, Micrococcus_luteus_trpE16__.RAST.CDS.1201, Micrococcus_luteus_trpE16__.RAST.CDS.1192, Micrococcus_luteus_trpE16__.RAST.CDS.1305, Micrococcus_luteus_trpE16__.RAST.CDS.1304, Micrococcus_luteus_trpE16__.RAST.CDS.478, Micrococcus_luteus_trpE16__.RAST.CDS.1195, Micrococcus_luteus_trpE16__.RAST.CDS.1194, Micrococcus_luteus_trpE16__.RAST.CDS.1303, Micrococcus_luteus_trpE16__.RAST.CDS.988, Micrococcus_luteus_trpE16__.RAST.CDS.1757, Micrococcus_luteus_trpE16__.RAST.CDS.494